Regulon: Dca38233 targets
Species: Dianthus caryophyllus
Database: PlantRegMap
Method: promoter scan with the factor's binding motif, no further support

Genes with the motif in their promoter (748):
Dca10170 Dca1024 Dca10289 Dca10331 Dca104 Dca10550 Dca10713 Dca10724 Dca10770 Dca10774 Dca10807 Dca10856 Dca1095 Dca10950 Dca10957 Dca11321 Dca11460 Dca11526 Dca11550 Dca1159 Dca11601 Dca11623 Dca11646 Dca11702 Dca11764
Dca11811 Dca12108 Dca12170 Dca12333 Dca12444 Dca12507 Dca12590 Dca12602 Dca12605 Dca12635 Dca12778 Dca12890 Dca12951 Dca13025 Dca13062 Dca13116 Dca13247 Dca13273 Dca13353 Dca13389 Dca13442 Dca13552 Dca13647 Dca1385 Dca1392
Dca14061 Dca14067 Dca14072 Dca14086 Dca14135 Dca14178 Dca14296 Dca14372 Dca14396 Dca1442 Dca1453 Dca14608 Dca14681 Dca14762 Dca14849 Dca14862 Dca14889 Dca14967 Dca14968 Dca15099 Dca15247 Dca15323 Dca15342 Dca15408 Dca15682
Dca15683 Dca15977 Dca16055 Dca16142 Dca1617 Dca1619 Dca16269 Dca16320 Dca16329 Dca16393 Dca16733 Dca16793 Dca16795 Dca16915 Dca16917 Dca16949 Dca17045 Dca17103 Dca174 Dca17445 Dca1745 Dca17680 Dca17712 Dca17814 Dca17848
Dca17982 Dca17983 Dca18258 Dca18303 Dca1837 Dca1843 Dca18433 Dca1850 Dca1859 Dca18717 Dca18745 Dca18891 Dca19004 Dca19082 Dca19105 Dca19143 Dca19148 Dca19217 Dca19236 Dca19255 Dca19290 Dca19322 Dca19437 Dca19559 Dca19585
Dca19631 Dca19818 Dca19924 Dca19929 Dca19937 Dca20036 Dca20289 Dca20305 Dca20320 Dca2044 Dca20479 Dca20689 Dca20695 Dca20710 Dca20862 Dca21004 Dca21018 Dca211 Dca21175 Dca21225 Dca21261 Dca21312 Dca21335 Dca21338 Dca21480
Dca2176 Dca21843 Dca21844 Dca21887 Dca22015 Dca22292 Dca224 Dca22439 Dca22450 Dca22455 Dca22543 Dca22598 Dca22633 Dca22657 Dca22762 Dca22784 Dca22862 Dca22865 Dca22898 Dca23174 Dca23221 Dca23328 Dca23410 Dca23486 Dca23702
Dca23718 Dca2377 Dca23771 Dca23834 Dca2391 Dca24035 Dca24064 Dca24160 Dca24282 Dca24323 Dca24377 Dca24509 Dca24573 Dca2477 Dca24803 Dca24812 Dca24841 Dca24923 Dca24950 Dca25043 Dca25164 Dca25213 Dca25427 Dca25468 Dca25477
Dca25498 Dca25532 Dca25596 Dca25672 Dca2573 Dca25781 Dca25801 Dca25806 Dca26040 Dca26141 Dca26142 Dca26180 Dca26427 Dca26561 Dca26655 Dca26667 Dca26932 Dca26935 Dca26984 Dca27153 Dca27197 Dca27260 Dca27323 Dca27351 Dca27436
Dca27502 Dca27553 Dca27588 Dca27599 Dca27608 Dca2770 Dca27846 Dca2790 Dca27924 Dca27935 Dca28033 Dca28072 Dca28312 Dca28401 Dca28408 Dca28612 Dca28691 Dca2870 Dca2882 Dca28830 Dca28883 Dca28912 Dca28925 Dca29029 Dca29050
Dca29106 Dca29185 Dca29223 Dca2923 Dca29241 Dca29289 Dca29443 Dca29498 Dca296 Dca2965 Dca29733 Dca29825 Dca29910 Dca2996 Dca2999 Dca30023 Dca30204 Dca30253 Dca30295 Dca30358 Dca30446 Dca30498 Dca30688 Dca30721 Dca30753
Dca30808 Dca30835 Dca30898 Dca30931 Dca30975 Dca31086 Dca31108 Dca31368 Dca3153 Dca31601 Dca31604 Dca3179 Dca31906 Dca31935 Dca32221 Dca32253 Dca32295 Dca32393 Dca32408 Dca32475 Dca32747 Dca32763 Dca32780 Dca32805 Dca32950
Dca32964 Dca33110 Dca33137 Dca33229 Dca33239 Dca33302 Dca33609 Dca33648 Dca33650 Dca3373 Dca33852 Dca33946 Dca34001 Dca34005 Dca34382 Dca34403 Dca34521 Dca34575 Dca34576 Dca34737 Dca34799 Dca34871 Dca35005 Dca35063 Dca35143
Dca35194 Dca35209 Dca35272 Dca35403 Dca35874 Dca36308 Dca36310 Dca36321 Dca36347 Dca36389 Dca36485 Dca36695 Dca36846 Dca36855 Dca36889 Dca36910 Dca37132 Dca37410 Dca37464 Dca37554 Dca37572 Dca37619 Dca37675 Dca37737 Dca37773
Dca37796 Dca37835 Dca37909 Dca37955 Dca38158 Dca38249 Dca38302 Dca38365 Dca38390 Dca38478 Dca3880 Dca38839 Dca38865 Dca38868 Dca38869 Dca38874 Dca38993 Dca39242 Dca39256 Dca39417 Dca39487 Dca3949 Dca39490 Dca39555 Dca39608
Dca39609 Dca39652 Dca39661 Dca39788 Dca39882 Dca39940 Dca39979 Dca40131 Dca40153 Dca40166 Dca40518 Dca40579 Dca40589 Dca40590 Dca40657 Dca40732 Dca40740 Dca41008 Dca41030 Dca41096 Dca41139 Dca41151 Dca41218 Dca41418 Dca4147
Dca4156 Dca41743 Dca41797 Dca41824 Dca41934 Dca41961 Dca42047 Dca42112 Dca42277 Dca42442 Dca42550 Dca4257 Dca42699 Dca42853 Dca42897 Dca43189 Dca43198 Dca43447 Dca43723 Dca43894 Dca43939 Dca43954 Dca43996 Dca44064 Dca44076
Dca44094 Dca44095 Dca44173 Dca4433 Dca44346 Dca44407 Dca44550 Dca44639 Dca44673 Dca44722 Dca44838 Dca4487 Dca45015 Dca4507 Dca45118 Dca4522 Dca45279 Dca4529 Dca45361 Dca45371 Dca45383 Dca45612 Dca45633 Dca45668 Dca4571
Dca45793 Dca4594 Dca45969 Dca46022 Dca46094 Dca46146 Dca46164 Dca46250 Dca46358 Dca46542 Dca4655 Dca46576 Dca46638 Dca46640 Dca468 Dca46893 Dca46926 Dca46935 Dca47071 Dca47087 Dca47128 Dca4727 Dca47379 Dca474 Dca47461
Dca4748 Dca47502 Dca47573 Dca47586 Dca47597 Dca4762 Dca47698 Dca47712 Dca4776 Dca47958 Dca4798 Dca48061 Dca48426 Dca48469 Dca48543 Dca48575 Dca4885 Dca48966 Dca49091 Dca49096 Dca49099 Dca49229 Dca493 Dca4930 Dca49343
Dca49542 Dca49589 Dca49609 Dca49745 Dca49753 Dca49773 Dca49797 Dca49812 Dca49928 Dca50040 Dca50126 Dca50165 Dca50329 Dca50460 Dca50480 Dca50514 Dca50545 Dca50551 Dca50593 Dca50740 Dca50762 Dca50795 Dca50828 Dca50848 Dca50849
Dca5097 Dca5105 Dca51188 Dca51247 Dca51289 Dca5129 Dca51360 Dca51493 Dca51581 Dca51631 Dca51816 Dca51869 Dca51876 Dca51914 Dca51992 Dca52021 Dca52066 Dca52162 Dca52194 Dca52231 Dca52269 Dca52296 Dca52510 Dca52611 Dca52619
Dca52643 Dca52658 Dca52761 Dca528 Dca52816 Dca52828 Dca5301 Dca5303 Dca53075 Dca53077 Dca5312 Dca53286 Dca53413 Dca53440 Dca53511 Dca53605 Dca53618 Dca53653 Dca53798 Dca53804 Dca53832 Dca54044 Dca54071 Dca54270 Dca54302
Dca54320 Dca54465 Dca54488 Dca545 Dca54501 Dca54502 Dca5464 Dca54685 Dca54825 Dca54985 Dca55004 Dca55033 Dca55227 Dca55358 Dca55613 Dca55622 Dca5564 Dca5570 Dca55714 Dca55870 Dca55933 Dca5603 Dca56183 Dca5624 Dca56375
Dca56444 Dca56471 Dca56593 Dca5663 Dca56696 Dca56738 Dca5678 Dca56869 Dca56922 Dca56946 Dca57020 Dca57024 Dca57061 Dca57090 Dca57237 Dca57254 Dca57364 Dca57365 Dca57556 Dca57694 Dca57840 Dca57865 Dca57867 Dca579 Dca57919
Dca57931 Dca57938 Dca58009 Dca58083 Dca58104 Dca58357 Dca58385 Dca58386 Dca58435 Dca58463 Dca58544 Dca58621 Dca58645 Dca58656 Dca58868 Dca58894 Dca58921 Dca59007 Dca59096 Dca59153 Dca59154 Dca59209 Dca59403 Dca59449 Dca59642
Dca59652 Dca59678 Dca59696 Dca59779 Dca59819 Dca59871 Dca59887 Dca59892 Dca59993 Dca60025 Dca60134 Dca6016 Dca60168 Dca60260 Dca6028 Dca60420 Dca60491 Dca60534 Dca60683 Dca60828 Dca6097 Dca60986 Dca60999 Dca61046 Dca61061
Dca61140 Dca61174 Dca61270 Dca61308 Dca61327 Dca61381 Dca61420 Dca61554 Dca61556 Dca61560 Dca61599 Dca61604 Dca61614 Dca6163 Dca61677 Dca61956 Dca62071 Dca62298 Dca62309 Dca62383 Dca62463 Dca62530 Dca62574 Dca62611 Dca6321
Dca6334 Dca6572 Dca6803 Dca6844 Dca7186 Dca7299 Dca7410 Dca7414 Dca7443 Dca7453 Dca7547 Dca7617 Dca7630 Dca7673 Dca7705 Dca7804 Dca7811 Dca7812 Dca7843 Dca7884 Dca7888 Dca794 Dca8193 Dca8264 Dca842
Dca8482 Dca854 Dca8643 Dca8646 Dca8663 Dca8735 Dca8801 Dca9130 Dca9134 Dca9216 Dca9249 Dca9257 Dca9297 Dca9302 Dca9367 Dca9384 Dca9481 Dca9517 Dca9625 Dca9645 Dca9688 Dca9756 Dca987
